Organism: Kocuria varians. Proteins placed by automatic annotation (unreviewed entries).

Member: beta-ketoacyl-[acyl-carrier-protein] synthase III (EC 2.3.1.180). Genes: fabH (KVA01_14150, A0A4Y4D924), fabH_1 (CIB50_0002096, A0A7D7Q476)
  malonyl-[ACP] + acetyl-CoA + H(+) = 3-oxobutanoyl-[ACP] + CO2 + CoA [RHEA:12080]
Member: beta-ketoacyl-[acyl-carrier-protein] synthase I (EC 2.3.1.41); beta-ketoacyl-[acyl-carrier-protein] synthase II (EC 2.3.1.179). Genes: KVA01_19080 (A0A4Y4D836), fabF (CIB50_0002098, A0A7D7Q198)
  a fatty acyl-[ACP] + malonyl-[ACP] + H(+) = a 3-oxoacyl-[ACP] + holo-[ACP] + CO2 [RHEA:22836]
  (9Z)-hexadecenoyl-[ACP] + malonyl-[ACP] + H(+) = 3-oxo-(11Z)-octadecenoyl-[ACP] + holo-[ACP] + CO2 [RHEA:55040]
Other members. Genes: acpP (KVA01_14140, A0A4Y4D5K2), acpP (CIB50_0002097, A0A7D7Q4H7)

Pathway: fatty acid biosynthesis (lipid metabolism) in Kocuria varians.
